L-threonine biosynthesis in Desulfocicer vacuolatum DSM 3385

Class: Amino-acid biosynthesis. Proteins placed by automatic annotation (unreviewed entries).

Sub-pathway: L-threonine from L-aspartate
Step 1 of 5: aspartate kinase (EC 2.7.2.4). Genes: SAMN02746065_10130 (A0A1W1YHM0), SAMN02746065_12061 (A0A1W2DTP3)
  L-aspartate + ATP = 4-phospho-L-aspartate + ADP [RHEA:23776]
Step 2 of 5: aspartate-semialdehyde dehydrogenase (EC 1.2.1.11). Genes: asd (SAMN02746065_12255, A0A1W2E027)
  L-aspartate 4-semialdehyde + phosphate + NADP(+) = 4-phospho-L-aspartate + NADPH + H(+) [RHEA:24284]
Step 3 of 5: homoserine dehydrogenase (EC 1.1.1.3). Genes: SAMN02746065_12324 (A0A1W2E1T0)
  L-homoserine + NADP(+) = L-aspartate 4-semialdehyde + NADPH + H(+) [RHEA:15761]
Step 5 of 5: threonine synthase (EC 4.2.3.1). Genes: SAMN02746065_103189 (A0A1W1ZTY6)
  O-phospho-L-homoserine + H2O = L-threonine + phosphate [RHEA:10840]
